Alanine, aspartate and glutamate metabolism - Fusarium poae
KEGG pathway fpoa00250
Organism: Fusarium poae (Eukaryotes > Fungi > Ascomycetes > Sordariomycetes)
Projected from a reference pathway through KEGG orthologs, so not all of it need apply to this organism.
Class: Metabolism > Amino acid metabolism

GABA (gamma-Aminobutyrate) shunt (module M00027, complete in this genome):
1. L-Glutamate => 4-Aminobutanoate. L-Glutamate <=> 4-Aminobutanoate + CO2 (R00261, EC 4.1.1.15). Catalysed by glutamate decarboxylase: FPOAC1_001684, FPOAC1_004072, FPOAC1_010781.
2. 4-Aminobutanoate <=> Succinate semialdehyde. 4-Aminobutanoate + 2-Oxoglutarate <=> Succinate semialdehyde + L-Glutamate (R01648, EC 2.6.1.19). Catalysed by 4-aminobutyrate aminotransferase / (S)-3-amino-2-methylpropionate transaminase: FPOAC1_008110, FPOAC1_010466.
3. Succinate semialdehyde => Succinate. Succinate semialdehyde + NAD+ + H2O <=> Succinate + NADH + H+ (R00713, EC 1.2.1.16). Catalysed by succinate-semialdehyde dehydrogenase / glutarate-semialdehyde dehydrogenase: FPOAC1_000904, FPOAC1_006647, FPOAC1_010465. Alternatively: Succinate semialdehyde + NADP+ + H2O <=> Succinate + NADPH + H+ (R00714, EC 1.2.1.16, 1.2.1.79). Catalysed by succinate-semialdehyde dehydrogenase / glutarate-semialdehyde dehydrogenase: FPOAC1_000904, FPOAC1_006647, FPOAC1_010465.

Further reactions:
- L-Glutamate <=> Ammonia + 2-Oxoglutarate. L-Glutamate + NAD+ + H2O <=> 2-Oxoglutarate + Ammonia + NADH + H+ (R00243, EC 1.4.1.2). Catalysed by glutamate dehydrogenase: GDH1 (FPOAC1_006564).
- L-Glutamine + 2-Oxoglutarate => L-Glutamate. 2 L-Glutamate + NAD+ <=> L-Glutamine + 2-Oxoglutarate + NADH + H+ (R00093, EC 1.4.1.14). Catalysed by glutamate synthase (NADH): GLT1 (FPOAC1_001542).
- L-Glutamate <=> Ammonia + 2-Oxoglutarate. L-Glutamate + NADP+ + H2O <=> 2-Oxoglutarate + Ammonia + NADPH + H+ (R00248, EC 1.4.1.4). Catalysed by glutamate dehydrogenase (NADP+): GDH2 (FPOAC1_010949).
- L-Glutamate => L-Glutamine. ATP + L-Glutamate + Ammonia <=> ADP + Orthophosphate + L-Glutamine (R00253, EC 6.3.1.2). Catalysed by glutamine synthetase: FPOAC1_000178, GLN1 (FPOAC1_003374).
- L-Glutamine => Ammonia + L-Glutamate. L-Glutamine + H2O <=> L-Glutamate + Ammonia (R00256, EC 6.3.5.5). Catalysed by carbamoyl-phosphate synthase large subunit: ARG4 (FPOAC1_001306); carbamoyl-phosphate synthase small subunit: ARG2 (FPOAC1_012105); carbamoyl-phosphate synthase / aspartate carbamoyltransferase: FPOAC1_012011.
- L-Glutamine => Carbamoyl phosphate. 2 ATP + L-Glutamine + HCO3- + H2O <=> 2 ADP + Orthophosphate + L-Glutamate + Carbamoyl phosphate (R00575, EC 6.3.5.5). Catalysed by carbamoyl-phosphate synthase large subunit: ARG4; carbamoyl-phosphate synthase small subunit: ARG2; carbamoyl-phosphate synthase / aspartate carbamoyltransferase: FPOAC1_012011.
- 2-Oxoglutaramate => 2-Oxoglutarate. 2-Oxoglutaramate + H2O <=> 2-Oxoglutarate + Ammonia (R00269, EC 3.5.1.3). Catalysed by omega-amidase: FPOAC1_003347.
- L-Glutamine => D-Glucosamine 6-phosphate. L-Glutamine + D-Fructose 6-phosphate <=> L-Glutamate + D-Glucosamine 6-phosphate (R00768, EC 2.6.1.16). Catalysed by glutamine---fructose-6-phosphate transaminase (isomerizing): GFA1 (FPOAC1_001287).
- L-Glutamine => 5-Phosphoribosylamine. 5-Phosphoribosylamine + Diphosphate + L-Glutamate <=> L-Glutamine + 5-Phospho-alpha-D-ribose 1-diphosphate + H2O (R01072, EC 2.4.2.14). Catalysed by amidophosphoribosyltransferase: FPOAC1_008407.
- (S)-1-Pyrroline-5-carboxylate <=> L-Glutamate. (S)-1-Pyrroline-5-carboxylate + NAD+ + 2 H2O <=> L-Glutamate + NADH + H+ (R00707, EC 1.2.1.88). Catalysed by 1-pyrroline-5-carboxylate dehydrogenase: FPOAC1_001226, FPOAC1_005430.
- (S)-1-Pyrroline-5-carboxylate <=> L-Glutamate. (S)-1-Pyrroline-5-carboxylate + NADP+ + 2 H2O <=> L-Glutamate + NADPH + H+ (R00708, EC 1.2.1.88). Catalysed by 1-pyrroline-5-carboxylate dehydrogenase: FPOAC1_001226, FPOAC1_005430.
- L-Alanine <=> Pyruvate. L-Alanine + 2-Oxoglutarate <=> Pyruvate + L-Glutamate (R00258, EC 2.6.1.2). Catalysed by alanine transaminase: FPOAC1_004545.
- L-Alanine => Pyruvate. L-Alanine + Glyoxylate <=> Pyruvate + Glycine (R00369, EC 2.6.1.44). Catalysed by alanine-glyoxylate transaminase / serine-glyoxylate transaminase / serine-pyruvate transaminase: FPOAC1_009626.
- 2-Oxosuccinamate => Oxaloacetate. 2-Oxosuccinamate + H2O <=> Oxaloacetate + Ammonia (R00348, EC 3.5.1.3). Catalysed by omega-amidase: FPOAC1_003347.
- L-Aspartate <=> Oxaloacetate. L-Aspartate + 2-Oxoglutarate <=> Oxaloacetate + L-Glutamate (R00355, EC 2.6.1.1). Catalysed by aspartate aminotransferase, cytoplasmic: FPOAC1_009862, FPOAC1_011905; aspartate aminotransferase, mitochondrial: GOT2 (FPOAC1_009463).
- L-Asparagine => L-Aspartate. L-Asparagine + H2O <=> L-Aspartate + Ammonia (R00485, EC 3.5.1.1). Catalysed by L-asparaginase: FPOAC1_000619, FPOAC1_003185, FPOAC1_003854, FPOAC1_009415.
- L-Aspartate <=> L-Asparagine. ATP + L-Aspartate + L-Glutamine + H2O <=> AMP + Diphosphate + L-Asparagine + L-Glutamate (R00578, EC 6.3.5.4). Catalysed by asparagine synthase (glutamine-hydrolysing): ASN1 (FPOAC1_003010).
- L-Aspartate => N6-(1,2-Dicarboxyethyl)-AMP. GTP + IMP + L-Aspartate <=> GDP + Orthophosphate + N6-(1,2-Dicarboxyethyl)-AMP (R01135, EC 6.3.4.4). Catalysed by adenylosuccinate synthase: FPOAC1_008507.
- N6-(1,2-Dicarboxyethyl)-AMP => Fumarate. N6-(1,2-Dicarboxyethyl)-AMP <=> Fumarate + AMP (R01083, EC 4.3.2.2). Catalysed by adenylosuccinate lyase: FPOAC1_012519.
- L-Aspartate => N-Carbamoyl-L-aspartate. Carbamoyl phosphate + L-Aspartate <=> Orthophosphate + N-Carbamoyl-L-aspartate (R01397, EC 2.1.3.2). Catalysed by carbamoyl-phosphate synthase / aspartate carbamoyltransferase: FPOAC1_012011.
- L-Aspartate => N-(L-Arginino)succinate. ATP + L-Citrulline + L-Aspartate <=> AMP + Diphosphate + N-(L-Arginino)succinate (R01954, EC 6.3.4.5). Catalysed by argininosuccinate synthase: FPOAC1_002085, FPOAC1_009072, FPOAC1_011497.
- N-(L-Arginino)succinate => Fumarate. N-(L-Arginino)succinate <=> Fumarate + L-Arginine (R01086, EC 4.3.2.1). Catalysed by argininosuccinate lyase: FPOAC1_006889.

Compounds on the reference map, across all species:
Ammonia; Pyruvate; L-Glutamate; 2-Oxoglutarate; Oxaloacetate; L-Alanine; Succinate; L-Aspartate; L-Glutamine; Fumarate; L-Asparagine; Citrate; Carbamoyl phosphate; Succinate semialdehyde; 4-Aminobutanoate; D-Glucosamine 6-phosphate; D-Aspartate; N-Carbamoyl-L-aspartate; 2-Oxoglutaramate; N-Acetyl-L-aspartate; 2-Oxosuccinamate; 5-Phosphoribosylamine; N-(L-Arginino)succinate; N6-(1,2-Dicarboxyethyl)-AMP; (S)-1-Pyrroline-5-carboxylate; N-Acetylaspartylglutamate; beta-Citryl-L-glutamate; N-Acetylaspartylglutamylglutamate

Modules complete in this genome:
- GABA (gamma-Aminobutyrate) shunt (M00027)

Related pathways:
- Glycolysis / Gluconeogenesis; Citrate cycle (TCA cycle); Arginine biosynthesis; Purine metabolism; Pyrimidine metabolism; Glycine, serine and threonine metabolism; Monobactam biosynthesis; Lysine biosynthesis; Arginine and proline metabolism; Histidine metabolism; beta-Alanine metabolism; Cyanoamino acid metabolism; D-Amino acid metabolism; Glutathione metabolism; Amino sugar and nucleotide sugar metabolism; Pyruvate metabolism; Glyoxylate and dicarboxylate metabolism; Butanoate metabolism; C5-Branched dibasic acid metabolism; Nicotinate and nicotinamide metabolism; Pantothenate and CoA biosynthesis; Porphyrin metabolism; Nitrogen metabolism
